Base excision repair - Paenibacillus sonchi
KEGG pathway pson03410
Organism: Paenibacillus sonchi (Prokaryotes > Bacteria > Bacilli > Paenibacillus)
Genes are placed on KEGG's reference pathway by orthology. The organism may not use every step.
Class: Genetic Information Processing > Replication and repair

Base excision repair (BER) is the predominant DNA damage repair pathway for the processing of small base lesions, derived from oxidation and alkylation damages. BER is normally defined as DNA repair initiated by lesion-specific DNA glycosylases and completed by either of the two sub-pathways: short-patch BER where only one nucleotide is replaced and long-patch BER where 2-13 nucleotides are replaced. Each sub-pathway of BER relies on the formation of protein complexes that assemble at the site of the DNA lesion and facilitate repair in a coordinated fashion. This process of complex formation appears to provide an increase in specificity and efficiency to the BER pathway, thereby facilitating the maintenance of genome integrity by preventing the accumulation of highly toxic repair intermediates.

Genes:
  nth (JI735_29835): endonuclease III [K10773; EC 3.2.2.-, 4.2.99.18]
  JI735_31675: uracil-DNA glycosylase [K03648; EC 3.2.2.27]
  mutY (JI735_12015): A/G-specific adenine glycosylase [K03575; EC 3.2.2.31]
  JI735_09185: DNA-3-methyladenine glycosylase [K03652; EC 3.2.2.21]
  JI735_26220: Fpg/Nei family DNA glycosylase [K10563; EC 3.2.2.23, 4.2.99.18]
  JI735_10330: DNA-3-methyladenine glycosylase 2 family protein [K01247; EC 3.2.2.21]
  JI735_01095: DNA-3-methyladenine glycosylase I [K01246; EC 3.2.2.20]
  JI735_13930: mismatch-specific DNA-glycosylase [K03649; EC 3.2.2.28]
  JI735_19560: hypothetical protein [K21929; EC 3.2.2.27]
  xth (JI735_23185): exodeoxyribonuclease III [K01142; EC 3.1.11.2]
  JI735_15440: deoxyribonuclease IV [K01151; EC 3.1.21.2]
  JI735_26215: deoxyribonuclease IV [K01151; EC 3.1.21.2]
  polA (JI735_20570): DNA polymerase I [K02335; EC 2.7.7.7]
  recJ (JI735_01455): single-stranded-DNA-specific exonuclease RecJ [K07462; EC 3.1.-.-]
